Ribosome 50S subunit in Loktanella salsilacus 1A07899

Genome GCF_024206795.1 (Alphaproteobacteria); 32 of 33 orthologous groups present.

- RplA, Ribosomal protein L1 (COG0081): KBW81_RS00825 (WP_090191902.1, 232 aa)
- RplB, Ribosomal protein L2 (COG0090): KBW81_RS00905 (WP_090189713.1, 280 aa)
- RplC, Ribosomal protein L3 (COG0087): KBW81_RS00885 (WP_254248022.1, 285 aa)
- RplD, Ribosomal protein L4 (COG0088): KBW81_RS00890 (WP_090189719.1, 206 aa)
- RplE, Ribosomal protein L5 (COG0094): KBW81_RS00970 (WP_254248027.1, 187 aa)
- RplF, Ribosomal protein L6P/L9E (COG0097): KBW81_RS00985 (WP_090189685.1, 178 aa)
- RplI, Ribosomal protein L9 (COG0359): KBW81_RS09005 (WP_090187499.1, 191 aa)
- RplJ, Ribosomal protein L10 (COG0244): KBW81_RS00830 (WP_090191903.1, 170 aa)
- RplK, Ribosomal protein L11 (COG0080): KBW81_RS00820 (WP_090191901.1, 141 aa)
- RplL, Ribosomal protein L7/L12 (COG0222): KBW81_RS00835 (WP_090191905.1, 123 aa)
- RplM, Ribosomal protein L13 (COG0102): KBW81_RS08510 (WP_090187709.1, 153 aa)
- RplO, Ribosomal protein L15 (COG0200): KBW81_RS01010 (WP_090189675.1, 162 aa)
- RplP, Ribosomal protein L16/L10AE (COG0197): KBW81_RS00925 (WP_090189705.1, 137 aa)
- RplQ, Ribosomal protein L17 (COG0203): KBW81_RS01040 (WP_090189668.1, 138 aa)
- RplR, Ribosomal protein L18 (COG0256): KBW81_RS00990 (WP_090189683.1, 119 aa)
- RplS, Ribosomal protein L19 (COG0335): KBW81_RS14440 (WP_090186417.1, 125 aa)
- RplT, Ribosomal protein L20 (COG0292): KBW81_RS15970 (WP_090188510.1, 119 aa)
- RplU, Ribosomal protein L21 (COG0261): KBW81_RS07605 (WP_090185145.1, 226 aa)
- RplV, Ribosomal protein L22 (COG0091): KBW81_RS00915 (WP_090189709.1, 126 aa)
- RplW, Ribosomal protein L23 (COG0089): KBW81_RS00895 (WP_090189717.1, 98 aa)
- RplX, Ribosomal protein L24 (COG0198): KBW81_RS00965 (WP_090189692.1, 101 aa)
- RplY, Ribosomal protein L25 (general stress protein Ctc) (COG1825): KBW81_RS03860 (WP_090187896.1, 214 aa)
- RpmA, Ribosomal protein L27 (COG0211): KBW81_RS07610 (WP_090185148.1, 89 aa)
- RpmB, Ribosomal protein L28 (COG0227): KBW81_RS11500 (WP_090190373.1, 98 aa)
- RpmC, Ribosomal protein L29 (COG0255): KBW81_RS00950 (WP_090189696.1, 69 aa)
- RpmD, Ribosomal protein L30/L7E (COG1841): KBW81_RS01000 (WP_090189679.1, 62 aa)
- RpmE, Ribosomal protein L31 (COG0254): KBW81_RS14445 (WP_090186414.1, 73 aa)
- RpmF, Ribosomal protein L32 (COG0333): KBW81_RS08565 (WP_090187686.1, 67 aa)
- RpmG, Ribosomal protein L33 (COG0267): KBW81_RS03960 (WP_090187941.1, 55 aa)
- RpmH, Ribosomal protein L34 (COG0230): KBW81_RS01130 (WP_072858510.1, 44 aa)
- RpmI, Ribosomal protein L35 (COG0291): KBW81_RS15975 (WP_090188508.1, 66 aa)
- RpmJ, Ribosomal protein L36 (COG0257): KBW81_RS00275 (WP_072857948.1, 41 aa)
Not found in this genome: RplN (COG0093)
